Lus10043225.g targets
Linum usitatissimum, PlantRegMap

Targets with a motif in a conserved element (63):
Lus10000413.g, Lus10000428.g, Lus10001075.g, Lus10001515.g, Lus10001578.g, Lus10002832.g, Lus10002885.g, Lus10003559.g, Lus10003932.g, Lus10005242.g, Lus10006159.g, Lus10007673.g, Lus10008341.g, Lus10009427.g, Lus10009452.g, Lus10009926.g, Lus10009984.g, Lus10010596.g, Lus10010749.g, Lus10011498.g, Lus10012516.g, Lus10015700.g, Lus10017750.g, Lus10019214.g, Lus10019380.g,
Lus10021363.g, Lus10021997.g, Lus10022420.g, Lus10022654.g, Lus10023031.g, Lus10023053.g, Lus10023054.g, Lus10023197.g, Lus10023487.g, Lus10023797.g, Lus10024158.g, Lus10024550.g, Lus10024611.g, Lus10025372.g, Lus10026105.g, Lus10026184.g, Lus10027630.g, Lus10028295.g, Lus10028296.g, Lus10030007.g, Lus10030037.g, Lus10031444.g, Lus10031991.g, Lus10032184.g, Lus10034803.g,
Lus10035218.g, Lus10035299.g, Lus10036597.g, Lus10036936.g, Lus10036980.g, Lus10037076.g, Lus10037077.g, Lus10038043.g, Lus10039890.g, Lus10040204.g, Lus10043087.g, Lus10043099.g, Lus10043327.g
